Glycerophospholipid metabolism in Candidatus Nanopelagicus abundans

Class: Membrane lipid metabolism. Proteins placed by automatic annotation (unreviewed entries).

Member: glycerol-3-phosphate dehydrogenase [NAD(P)(+)] (EC 1.1.1.94); glycerol-3-phosphate dehydrogenase (NAD(+)) (EC 1.1.1.8). Genes: gpsA (B1sIIB91_03820, A0A249L4K3)
  sn-glycerol 3-phosphate + NAD(+) = dihydroxyacetone phosphate + NADH + H(+) [RHEA:11092]
  sn-glycerol 3-phosphate + NADP(+) = dihydroxyacetone phosphate + NADPH + H(+) [RHEA:11096]
